A KEGG organism pathway
Organism: Bordetella hinzii (Prokaryotes > Bacteria > Betaproteobacteria > Bordetella)
Genes are placed on KEGG's reference pathway by orthology. The organism may not use every step.

[Reactions]
2-Hydroxy-2,4-pentadienoate => 4-Hydroxy-2-oxopentanoate. 2-Hydroxy-2,4-pentadienoate + H2O <=> 4-Hydroxy-2-oxopentanoate (R02601, EC 4.2.1.80). Catalysed by 2-keto-4-pentenoate hydratase: mhpD (ACR54_00826).
4-Hydroxy-2-oxopentanoate => Pyruvate + Acetaldehyde. Acetaldehyde + Pyruvate <=> 4-Hydroxy-2-oxopentanoate (R00750, EC 4.1.3.39). Catalysed by 4-hydroxy 2-oxovalerate aldolase: mhpE (ACR54_00829).
Acetaldehyde <=> Acetyl-CoA. Acetaldehyde + CoA + NAD+ <=> Acetyl-CoA + NADH + H+ (R00228, EC 1.2.1.10). Catalysed by acetaldehyde dehydrogenase: mhpF (ACR54_00828).
2-Hydroxy-5-methyl-cis,cis-muconic semialdehyde => 2-Hydroxy-5-methyl-cis,cis-muconate. 2-Hydroxy-5-methyl-cis,cis-muconic semialdehyde + NAD+ + H2O <=> 2-Hydroxy-5-methyl-cis,cis-muconate + NADH + H+ (R05353, EC 1.2.1.85). Catalysed by aminomuconate-semialdehyde/2-hydroxymuconate-6-semialdehyde dehydrogenase: amnC_1 (ACR54_00824).
2-Hydroxy-5-methyl-cis,cis-muconate <=> 2-Oxo-5-methyl-cis-muconate (R05389, EC 5.3.2.6). Catalysed by 4-oxalocrotonate tautomerase: xylH (ACR54_03502).
2-Oxo-5-methyl-cis-muconate => 2-Hydroxy-cis-hex-2,4-dienoate. 2-Oxo-5-methyl-cis-muconate <=> 2-Hydroxy-cis-hex-2,4-dienoate + CO2 (R05374, EC 4.1.1.77). Catalysed by 2-oxo-3-hexenedioate decarboxylase: amnE (ACR54_00827).

[Compounds on the reference map, across all species]
Pyruvate; Acetyl-CoA; Acetaldehyde; Propanoyl-CoA; Propanal; 2-Hydroxy-2,4-pentadienoate; Toluate; 2,3-Dihydroxytoluene; 4-Hydroxy-2-oxopentanoate; 2-Hydroxy-6-keto-2,4-heptadienoate; p-Cymene; p-Cumic alcohol; 4-Isopropylbenzaldehyde; p-Cumate; cis-2,3-Dihydroxy-2,3-dihydro-p-cumate; 2,3-Dihydroxy-p-cumate; 2-Hydroxy-3-carboxy-6-oxo-7-methylocta-2,4-dienoate; 2-Hydroxy-6-oxo-7-methylocta-2,4-dienoate; 1,6-Dihydroxy-5-methylcyclohexa-2,4-dienecarboxylate; cis-1,2-Dihydroxy-4-methylcyclohexa-3,5-diene-1-carboxylate; 4-Methylcatechol; 1,2-Dihydroxy-6-methylcyclohexa-3,5-dienecarboxylate; p-Xylene; 4-Methylbenzyl alcohol; p-Tolualdehyde; 2-Hydroxy-5-methyl-cis,cis-muconic semialdehyde; 4-Hydroxy-2-oxohexanoic acid; m-Xylene; 3-Methylbenzaldehyde; m-Methylbenzoate; o-Xylene; 2-Methylbenzyl alcohol; 2-Methylbenzaldehyde; o-Toluate; 3-Methylbenzyl alcohol; 2-Hydroxy-5-methyl-cis,cis-muconate; 2-Oxo-5-methyl-cis-muconate; 2-Hydroxy-cis-hex-2,4-dienoate

This pathway is Xylene degradation - Bordetella hinzii.
KEGG pathway bhz00622
Class: Metabolism > Xenobiotics biodegradation and metabolism

[Related pathways]
Glycolysis / Gluconeogenesis; Citrate cycle (TCA cycle); Toluene degradation; Propanoate metabolism
